Polypeptide chain elongation in Bartonella tamiae Th239

Class: Protein biosynthesis. Proteins placed by automatic annotation (unreviewed entries).

Other members. Genes: efp (ME5_00127, J0ZSK5)
